Fanconi anemia pathway - Leishmania enriettii
KEGG pathway lenr03460
Organism: Leishmania enriettii (Eukaryotes > Protists > Euglenozoa > Kinetoplasts)
The steps and any description are KEGG's general ones. This genome's genes are matched to them by orthology.
Class: Genetic Information Processing > Replication and repair

## Interactions and regulation (reference wiring, genes placed by orthology)
  The complex of CUR178_05004 + CUR178_00342/CUR178_04547 binds CUR178_04551/CUR178_06693.

## Genes
  CUR178_05550 (94172749): DNA polymerase zeta [K02350; EC 2.7.7.7]
  CUR178_00342 (94167640): DNA topoisomerase III [K03165; EC 5.6.2.1]
  CUR178_04547 (94171765): DNA topoisomerase III [K03165; EC 5.6.2.1]
  CUR178_06204 (94173387): DNA polymerase eta [K03509; EC 2.7.7.7]
  CUR178_04509 (94171727): DNA polymerase kappa [K03511; EC 2.7.7.7]
  CUR178_04406 (94171624): DNA repair protein RAD51 [K04482]
  CUR178_04551 (94171769): replication factor A1 [K07466]
  CUR178_04991 (94172196): DNA mismatch repair protein MLH1 [K08734]
  CUR178_06693 (94173862): replication factor A2 [K10739]
  CUR178_08041 (94175186): DNA excision repair protein ERCC-4 [K10848; EC 3.1.-.-]
  CUR178_00922 (94168210): DNA mismatch repair protein PMS2 [K10858]
  CUR178_05004 (94172209): bloom syndrome protein [K10901; EC 5.6.2.4]
  CUR178_00842 (94168130): telomere length regulation protein [K11137]
  CUR178_05239 (94172442): structure-specific endonuclease subunit SLX1 [K15078; EC 3.6.1.-]
